FMN biosynthesis in Cudoniella acicularis

Class: Cofactor biosynthesis. Proteins placed by automatic annotation (unreviewed entries).

Sub-pathway: FMN from riboflavin (ATP route)
Step 1 of 1: riboflavin kinase (EC 2.7.1.26). Genes: G7Y89_g5401 (A0A8H4W3E9)
  riboflavin + ATP = FMN + ADP + H(+) [RHEA:14357]
